Organism: Panicum virgatum
Source: SwitchgrassCyc enzyme list, placed on PMN pathways by enzyme name (computationally predicted pathway/genome database)

Steps:
1. S-adenosyl-L-methionine + an L-histidine-[translation elongation factor 2] => a 2-[(3S)-3-amino-3-carboxypropyl]-L-histidine-[translation elongation factor 2] + S-methyl-5'-thioadenosine + H+ (EC 2.5.1.108)
   enzyme: 2-(3-amino-3-carboxypropyl)histidine synthase, encoded by Pavir.8KG141500, Pavir.4KG354300, Pavir.1NG559900, Pavir.1KG541600, Pavir.8NG244300, Pavir.8NG244501, Pavir.8NG244502, Pavir.4NG270600
2. 4 S-adenosyl-L-methionine + a 2-[(3S)-3-amino-3-carboxypropyl]-L-histidine-[translation elongation factor 2] => a diphthine methyl ester-[translation elongation factor 2] + 4 S-adenosyl-L-homocysteine + 3 H+ (EC 2.1.1.314)
   enzyme: diphthine synthase, encoded by Pavir.9KG449100, Pavir.9KG449000, Pavir.9NG303256, Pavir.9NG303270
3. a diphthine methyl ester-[translation elongation factor 2] + H2O => a diphthine-[translation elongation factor 2] + methanol + H+ (EC 3.1.1.97)
   enzyme: methylated diphthine methylhydrolase, encoded by Pavir.7KG245600, Pavir.7NG345500
4. a diphthine-[translation elongation factor 2] + ammonium + ATP => H+ + a diphthamide-[translation elongation factor 2] + AMP + diphosphate (EC 6.3.1.14)
   no enzyme is linked to this step in the database

Genes (14): Pavir.8KG141500, Pavir.4KG354300, Pavir.1NG559900, Pavir.1KG541600, Pavir.8NG244300, Pavir.8NG244501, Pavir.8NG244502, Pavir.4NG270600, Pavir.9KG449100, Pavir.9KG449000, Pavir.9NG303256, Pavir.9NG303270, Pavir.7KG245600, Pavir.7NG345500

The pathway described above is: diphthamide biosynthesis II (eukaryotes)

Identifier: PWY-7546
Pathway class: Diphthamide Biosynthesis
Evidence in the reference record: computational
